Organism: Cytobacillus praedii. Proteins placed by automatic annotation (unreviewed entries).

Sub-pathway: L-glutamate 5-semialdehyde from L-ornithine
Step 1 of 1: ornithine aminotransferase (EC 2.6.1.13). Genes: rocD (E0Y62_26285, A0A4R1ASD5)
  a 2-oxocarboxylate + L-ornithine = L-glutamate 5-semialdehyde + an L-alpha-amino acid [RHEA:13877]

Sub-pathway: L-proline from L-glutamate 5-semialdehyde
Step 1 of 1: pyrroline-5-carboxylate reductase (EC 1.5.1.2). Genes: proC (E0Y62_10805, A0A4R1B199)
  L-proline + NAD(+) = (S)-1-pyrroline-5-carboxylate + NADH + 2 H(+) [RHEA:14105]
  L-proline + NADP(+) = (S)-1-pyrroline-5-carboxylate + NADPH + 2 H(+) [RHEA:14109]
Step 1 of 1: pyrroline-5-carboxylate reductase (EC 1.5.1.2). Genes: proC (E0Y62_20465, A0A4R1AVK8), proC (E0Y62_07295, A0A4R1B4K1)
  L-proline + NADP(+) = (S)-1-pyrroline-5-carboxylate + NADPH + 2 H(+) [RHEA:14109]
  L-proline + NAD(+) = (S)-1-pyrroline-5-carboxylate + NADH + 2 H(+) [RHEA:14105]

Pathway: L-proline biosynthesis (amino-acid biosynthesis) in Cytobacillus praedii.
